2-deoxy-D-ribose 1-phosphate degradation in Ilyomonas limi

Class: Carbohydrate degradation. Proteins placed by automatic annotation (unreviewed entries).

Sub-pathway: D-glyceraldehyde 3-phosphate and acetaldehyde from 2-deoxy-alpha-D-ribose 1-phosphate
Step 2 of 2: deoxyribose-phosphate aldolase (EC 4.1.2.4). Genes: deoC (FC093_07545, A0A4U3L421)
  2-deoxy-D-ribose 5-phosphate = D-glyceraldehyde 3-phosphate + acetaldehyde [RHEA:12821]
